Heme O biosynthesis in Brumicola pallidula DSM 14239 = ACAM 615

Class: Porphyrin-containing compound metabolism. Proteins placed by automatic annotation (unreviewed entries).

Sub-pathway: heme O from protoheme
Step 1 of 1: heme o synthase (EC 2.5.1.141). Genes: cyoE (GPAL_0664, K6Y419)
  heme b + (2E,6E)-farnesyl diphosphate + H2O = Fe(II)-heme o + diphosphate [RHEA:28070]
